# Glycerophospholipid metabolism - Flavobacterium johnsoniae UW101
KEGG pathway fjo00564
Organism: Flavobacterium johnsoniae UW101 (Prokaryotes > Bacteria > Bacteroidota > Flavobacterium)
Derived from the reference map by orthology, which does not show that the pathway is active here.
Class: Metabolism > Lipid metabolism

[Phosphatidylethanolamine (PE) biosynthesis, PA => PS => PE (module M00093, complete in this genome)]
Step 1: Phosphatidate => CDP-diacylglycerol. CTP + Phosphatidate <=> Diphosphate + CDP-diacylglycerol (R01799, EC 2.7.7.41). Catalysed by phosphatidate cytidylyltransferase: Fjoh_2598.
Step 2: CDP-diacylglycerol => Phosphatidylserine. CDP-diacylglycerol + L-Serine <=> CMP + Phosphatidylserine (R01800, EC 2.7.8.8). Catalysed by CDP-diacylglycerol---serine O-phosphatidyltransferase: Fjoh_0287.
Step 3: Phosphatidylserine => Phosphatidylethanolamine. Phosphatidylserine <=> Phosphatidylethanolamine + CO2 (R02055, EC 4.1.1.65). Catalysed by phosphatidylserine decarboxylase: Fjoh_2597, Fjoh_4108.

[Further reactions]
- 1,2-Diacyl-sn-glycerol => Phosphatidate. ATP + 1,2-Diacyl-sn-glycerol <=> ADP + Phosphatidate (R02240, EC 2.7.1.107). Catalysed by diacylglycerol kinase (ATP): Fjoh_2113, Fjoh_4464.
- Phosphatidylcholine => 1-Acyl-sn-glycero-3-phosphocholine. Phosphatidylcholine + H2O <=> 1-Acyl-sn-glycero-3-phosphocholine + Fatty acid (R01315, EC 3.1.1.4). Catalysed by phospholipase A1/A2: Fjoh_4607.
- Phosphatidylcholine => 2-Acyl-sn-glycero-3-phosphocholine. Phosphatidylcholine + H2O <=> 2-Acyl-sn-glycero-3-phosphocholine + Fatty acid (R01316, EC 3.1.1.32). Catalysed by phospholipase A1/A2: Fjoh_4607.
- sn-Glycero-3-phosphocholine => sn-Glycerol 3-phosphate + Choline. sn-Glycero-3-phosphocholine + H2O <=> Choline + sn-Glycerol 3-phosphate (R01030, EC 3.1.4.46). Catalysed by glycerophosphoryl diester phosphodiesterase: Fjoh_1397, Fjoh_3520.
- sn-Glycerol 3-phosphate <=> Glycerone phosphate. sn-Glycerol 3-phosphate + NAD+ <=> Glycerone phosphate + NADH + H+ (R00842, EC 1.1.1.94). Catalysed by glycerol-3-phosphate dehydrogenase (NAD(P)+): Fjoh_0762.
- 1-Acyl-sn-glycerol 3-phosphate => Phosphatidate. Phosphatidate + CoA <=> 1-Acyl-sn-glycerol 3-phosphate + Acyl-CoA (R02241, EC 2.3.1.51). Catalysed by 1-acyl-sn-glycerol-3-phosphate acyltransferase: Fjoh_0969, Fjoh_0989.
- sn-Glycerol 3-phosphate <=> Glycerone phosphate. sn-Glycerol 3-phosphate + NADP+ <=> Glycerone phosphate + NADPH + H+ (R00844, EC 1.1.1.94). Catalysed by glycerol-3-phosphate dehydrogenase (NAD(P)+): Fjoh_0762.
- sn-Glycerol 3-phosphate <=> Glycerone phosphate. sn-Glycerol 3-phosphate + FAD <=> Glycerone phosphate + FADH2 (R00848, EC 1.1.5.3). Catalysed by glycerol-3-phosphate dehydrogenase: Fjoh_4885.
- Phosphatidylserine => 2-Acyl-sn-glycero-3-phosphoserine. Phosphatidylserine + H2O <=> 2-Acyl-sn-glycero-3-phosphoserine + Fatty acid (R04034, EC 3.1.1.32). Catalysed by phospholipase A1/A2: Fjoh_4607.
- Phosphatidylethanolamine => 1-Acyl-sn-glycero-3-phosphoethanolamine. Phosphatidylethanolamine + H2O <=> 1-Acyl-sn-glycero-3-phosphoethanolamine + Fatty acid (R02053, EC 3.1.1.4). Catalysed by phospholipase A1/A2: Fjoh_4607.
- sn-Glycero-3-phosphoethanolamine => Ethanolamine + sn-Glycerol 3-phosphate. sn-Glycero-3-phosphoethanolamine + H2O <=> Ethanolamine + sn-Glycerol 3-phosphate (R01470, EC 3.1.4.46). Catalysed by glycerophosphoryl diester phosphodiesterase: Fjoh_1397, Fjoh_3520.
- Phosphatidylethanolamine => 2-Acyl-sn-glycero-3-phosphoethanolamine. Phosphatidylethanolamine + H2O <=> 2-Acyl-sn-glycero-3-phosphoethanolamine + Fatty acid (R02054, EC 3.1.1.32). Catalysed by phospholipase A1/A2: Fjoh_4607.

[Modules complete in this genome]
- Phosphatidylethanolamine (PE) biosynthesis, PA => PS => PE (M00093)
